Riboflavin metabolism - Anolis carolinensis (green anole)
KEGG pathway acs00740
Organism: Anolis carolinensis (green anole) (Eukaryotes > Animals > Reptiles > Squamata)
Genes are placed on KEGG's reference pathway by orthology. The organism may not use every step.
Class: Metabolism > Metabolism of cofactors and vitamins

Reactions:
* Riboflavin => FMN. ATP + Riboflavin <=> ADP + FMN (R00549, EC 2.7.1.26). Catalysed by riboflavin kinase: rfk (100561022).
* FMN => FAD. ATP + FMN <=> Diphosphate + FAD (R00161, EC 2.7.7.2). Catalysed by FAD synthetase: flad1 (100552039).
* FMN => Riboflavin. FMN + H2O <=> Riboflavin + Orthophosphate (R00548, EC 3.1.3.2). Catalysed by tartrate-resistant acid phosphatase type 5: acp5 (100551790); low molecular weight phosphotyrosine protein phosphatase: acp1 (100565351); lysosomal acid phosphatase: acp2 (100554599).
* Riboflavin => Reduced riboflavin. Reduced riboflavin + NADP+ <=> Riboflavin + NADPH + H+ (R05707, EC 1.5.1.30). Catalysed by biliverdin reductase / flavin reductase: blvrb (100564796).
* FAD => FMN. FAD + H2O <=> AMP + FMN (R00160, EC 3.6.1.9). Catalysed by ectonucleotide pyrophosphatase/phosphodiesterase family member 1/3: enpp3 (100562470), enpp1 (100562666).
* FAD => FADH2. FAD + NADPH + H+ <=> FADH2 + NADP+ (R09520, EC 1.5.1.30). Catalysed by biliverdin reductase / flavin reductase: blvrb.
